Organism: Punica granatum
Source: MapMan bin assignment (PLAZA 5.0)

Subgroup 1 (143):
PGR102G1944 PGR142G3031 PGR031G0603 PGR042G3972 PGR083G2427 PGR004G0544 PGR031G3375 PGR083G1100 PGR119G0048 PGR031G0113 PGR031G1821 PGR031G0743 PGR119G2237 PGR031G1215 PGR102G2966 PGR042G0204 PGR031G2204 PGR031G3710 PGR044G0375 PGR004G0919 PGR083G1261 PGR031G0087 PGR031G2174 PGR042G1916 PGR119G0220
PGR044G0032 PGR042G2330 PGR083G1800 PGR102G0406 PGR142G4055 PGR042G3250 PGR042G3526 PGR142G3248 PGR031G1712 PGR042G1867 PGR102G1102 PGR031G0150 PGR119G2281 PGR142G2059 PGR083G0060 PGR031G2309 PGR103G0002 PGR102G0021 PGR119G1994 PGR142G2792 PGR031G2341 PGR031G1814 PGR031G3919 PGR044G1851 PGR004G0475
PGR038G0003 PGR102G3089 PGR083G0500 PGR044G0553 PGR042G0908 PGR102G1050 PGR042G2113 PGR042G0051 PGR142G4132 PGR004G1065 PGR142G3310 PGR031G2366 PGR119G1142 PGR042G2200 PGR044G1094 PGR102G1226 PGR044G0043 PGR044G1000 PGR044G0417 PGR044G0788 PGR004G0678 PGR142G2377 PGR119G2178 PGR031G1843 PGR031G0605
PGR042G3733 PGR044G2581 PGR142G1284 PGR042G2912 PGR004G2358 PGR042G1018 PGR083G0775 PGR083G0722 PGR042G2651 PGR004G0436 PGR044G2687 PGR042G1278 PGR142G2600 PGR004G0113 PGR119G1335 PGR044G1835 PGR142G4083 PGR119G2000 PGR042G1614 PGR102G2519 PGR083G0761 PGR044G0404 PGR031G1564 PGR004G1114 PGR044G0514
PGR042G1686 PGR083G0171 PGR044G2070 PGR042G2684 PGR142G1988 PGR004G1224 PGR042G2550 PGR031G3195 PGR083G0345 PGR102G0225 PGR042G3137 PGR044G1027 PGR004G0731 PGR142G1853 PGR102G0266 PGR004G1911 PGR044G1859 PGR044G0689 PGR042G2350 PGR031G3872 PGR004G1598 PGR119G0965 PGR142G0072 PGR044G2701 PGR083G0250
PGR102G2192 PGR119G0119 PGR042G3660 PGR031G1603 PGR142G2277 PGR004G0244 PGR031G1527 PGR004G2867 PGR142G0807 PGR042G3627 PGR119G2434 PGR083G1248 PGR042G2458 PGR042G1195 PGR102G0509 PGR142G1197 PGR044G0395 PGR083G0384

Subgroup 2 (34):
PGR004G0152 PGR004G0365 PGR004G0677 PGR031G0455 PGR031G1841 PGR031G2198 PGR031G3431 PGR031G3601 PGR031G3660 PGR042G0121 PGR042G0823 PGR042G1737 PGR042G1777 PGR042G3388 PGR042G3968 PGR044G0623 PGR044G0688 PGR044G2290 PGR083G1097 PGR102G1439 PGR102G1728 PGR102G1768 PGR102G2541 PGR102G3307 PGR119G0666
PGR119G1717 PGR119G2489 PGR142G0076 PGR142G0870 PGR142G1674 PGR142G2074 PGR142G2400 PGR142G2707 PGR142G4022

Subgroup 3 (35):
PGR102G0627, PGR142G0109, PGR004G1751, PGR031G3363, PGR119G1816, PGR102G1826, PGR031G1267, PGR042G2955, PGR004G0480, PGR142G2350, PGR031G0882, PGR042G1086, PGR044G2603, PGR031G3277, PGR042G1340, PGR102G3257, PGR142G2920, PGR102G0371, PGR083G1428, PGR004G2577, PGR042G2757, PGR119G0636, PGR042G3571, PGR004G1809, PGR031G0812,
PGR004G0815, PGR142G3617, PGR042G1075, PGR119G1109, PGR031G0832, PGR042G2029, PGR042G2045, PGR142G2963, PGR142G3450, PGR042G1196

Subgroup 4 (6):
PGR042G3835 PGR031G0915 PGR004G1473 PGR042G0195 PGR031G1154 PGR044G0695

MapMan bin: RNA biosynthesis > transcriptional regulation > MYB  transcription factor superfamily
Identifier: 15.5.2
Parent bin: RNA biosynthesis > transcriptional regulation
Child terms with annotated genes: RNA biosynthesis > transcriptional regulation > MYB  transcription factor superfamily > transcription factor (MYB) (143); RNA biosynthesis > transcriptional regulation > MYB  transcription factor superfamily > transcription factor (MYB-related) (34); RNA biosynthesis > transcriptional regulation > MYB  transcription factor superfamily > transcription factor (GARP) (35); RNA biosynthesis > transcriptional regulation > MYB  transcription factor superfamily > transcription factor (REVEILLE) (6)
